A KEGG organism pathway
Organism: Mangrovivirga cuniculi (Prokaryotes > Bacteria > Bacteroidota > Mangrovivirga)
The steps and any description are KEGG's general ones. This genome's genes are matched to them by orthology.

Genes
* DCC35_05030: TolC family protein [K12340]
* DCC35_14935: transporter [K12340]
* DCC35_15600: hypothetical protein [K12340]
* DCC35_19200: protein translocase subunit SecDF [K12257]
* secE (DCC35_04260): preprotein translocase subunit SecE [K03073]
* DCC35_09475: preprotein translocase subunit SecG [K03075]
* DCC35_04425: preprotein translocase subunit SecY [K03076]
* yajC (DCC35_01425): preprotein translocase subunit YajC [K03210]
* DCC35_15430: membrane protein insertase YidC [K03217]
* DCC35_02595: preprotein translocase subunit SecA [K03070; EC 7.4.2.8]
* DCC35_01570: signal recognition particle-docking protein FtsY [K03110]
* DCC35_08595: signal recognition particle protein [K03106; EC 3.6.5.4]
* DCC35_06155: twin-arginine translocase TatA/TatE family subunit [K03116]
* tatC (DCC35_01885): twin-arginine translocase subunit TatC [K03118]

The pathway described above: Bacterial secretion system - Mangrovivirga cuniculi
KEGG pathway fpf03070
Class: Environmental Information Processing > Membrane transport
